DTTP biosynthesis in Rhodobium orientis

Class: Pyrimidine metabolism. Proteins placed by automatic annotation (unreviewed entries).

Member: thymidylate synthase (EC 2.1.1.45). Genes: thyA (CH339_19070, A0A327JPB1)
  dUMP + (6R)-5,10-methylene-5,6,7,8-tetrahydrofolate = 7,8-dihydrofolate + dTMP [RHEA:12104]
